Tetrahydrofolate interconversion in Methanoculleus marisnigri JR1

Class: One-carbon metabolism. Proteins placed by automatic annotation (unreviewed entries).

Member: glycine hydroxymethyltransferase (EC 2.1.2.1). Genes: glyA (Memar_1833, A3CWK9)
  (6R)-5,10-methylene-5,6,7,8-tetrahydrofolate + glycine + H2O = (6S)-5,6,7,8-tetrahydrofolate + L-serine [RHEA:15481]
